One subsystem of pAo_NRRL_3483 (panAsp-GEM), a genome-scale metabolic model of Aspergillus oryzae: 8 reactions and 4 genes.

1. Thiamine biosynthesis protein (ThiC)
   5-amino-1-(5-phospho-D-ribosyl)imidazole → 4-amino-5-hydroxymethyl-2-methylpyrimidine  (cytoplasm)

2. Hydroxymethylpyrimidine kinase, EC 2.7.1.49
   4-amino-5-hydroxymethyl-2-methylpyrimidine + ATP → ADP + 4-amino-2-methyl-5-phosphomethylpyrimidine  (cytoplasm)

3. Phosphomethylpyrimidine kinase, EC 2.7.4.7
   4-amino-2-methyl-5-phosphomethylpyrimidine + ATP → ADP + 4-amino-2-methyl-5-diphosphomethylpyrimidine  (cytoplasm)
   Genes: cluster_878

4. Hydroxyethylthiazole kinase, EC 2.5.1.3
   4-amino-2-methyl-5-diphosphomethylpyrimidine + 4-methyl-5-(2-phosphonooxyethyl)thiazole → diphosphate + thiamin monophosphate  (cytoplasm)
   Genes: cluster_4777

5. Thiamine-phosphate kinase, EC 2.7.4.16
   ATP + thiamin monophosphate ⇌ ADP + thiamin diphosphate  (cytoplasm)

6. Hydroxyethylthiazole kinase, EC 2.7.1.50
   ATP + 5-(2-hydroxyethyl)-4-methylthiazole → ADP + 4-methyl-5-(2-phosphonooxyethyl)thiazole  (cytoplasm)
   Genes: cluster_4777

7. Thiamine kinase, EC 2.7.1.89
   ATP + thiamin → ADP + thiamin monophosphate + hydrogen  (cytoplasm)

8. Thiamine pyrophosphokinase, EC 2.7.6.2
   ATP + thiamin → AMP + thiamin diphosphate + hydrogen  (cytoplasm)
   Genes: cluster_12797 or cluster_12826

Genes: cluster_878, cluster_4777, cluster_12797, cluster_12826

Subsystem: Thiamine Metabolism